N-acetylneuraminate degradation in Kribbella capetownensis

Class: Amino-sugar metabolism. Proteins placed by automatic annotation (unreviewed entries).

Sub-pathway: D-fructose 6-phosphate from N-acetylneuraminate
Step 3 of 5: N-acylglucosamine-6-phosphate 2-epimerase (EC 5.1.3.9). Genes: E0H75_03690 (A0A4R0JZ36)
  an N-acyl-D-glucosamine 6-phosphate = an N-acyl-D-mannosamine 6-phosphate [RHEA:23932]
